One subsystem of Gut microbiome atlas model msp_1727, a genome-scale metabolic model of unclassified Alistipes (metagenomic species pangenome msp_1727): 12 reactions.
The model file names no subsystems; reactions are grouped by the subsystem or pathway that their identifiers have in BiGG, VMH, KEGG or MetaCyc, so a group may be only a fragment of its pathway.

reaction | equation | compartment | EC | gene rule | PMID
N6-Acetyl-LL-2,6-diaminoheptanedioate amidohydrolase | H2O + N-acetyl-LL-2,6-diaminopimelate -> Acetate + LL-2,6-Diaminopimelate | cytosol | 3.5.1.47 | - | -
N-Succinyl-LL-2,6-diaminoheptanedioate amidohydrolase | H2O + N-Succinyl-L-2,6-diaminopimelate <-> Succinate + LL-2,6-Diaminopimelate | cytosol | 3.5.1.18 | - | -
LL-2,6-Diaminoheptanedioate 2-epimerase | LL-2,6-Diaminopimelate <-> meso-2,6-Diaminopimelate | cytosol | 5.1.1.7 | - | -
meso-2,6-Diaminoheptanedioate carboxy-lyase | H+ + meso-2,6-Diaminopimelate -> CO2 + L-Lysine | cytosol | 4.1.1.20 | - | -
UDP-N-acetylmuramoyl-L-alanyl-D-glutamate:meso-2,6- | ATP + meso-2,6-Diaminopimelate + UDP-N-acetylmuramoyl-L-alanyl-D-glutamate -> ADP + Phosphate + H+ + UDP-N-acetylmuramoyl-L-alanyl-D-gamma-glutamyl-meso-2-6-diaminopimelate | cytosol | 6.3.2.13 | - | -
UDP-N-acetylmuramoyl-L-alanyl-D-glutamyl-meso-2,6- | ATP + Ala-Ala + UDP-N-acetylmuramoyl-L-alanyl-D-gamma-glutamyl-meso-2-6-diaminopimelate -> ADP + Phosphate + H+ + UDP-N-acetylmuramoyl-L-alanyl-D-glutamyl-6-carboxy-L-lysyl-D-alanyl- D-alanine | cytosol | 6.3.2.10, 6.3.2.15 | - | -
LL-2,6-diaminoheptanedioate:2-oxoglutarate aminotransferase | 2-Oxoglutarate + LL-2,6-Diaminopimelate -> H2O + L-Glutamate + H+ + tetrahydrodipicolinate | cytosol | 2.6.1.83 | - | -
Acetyl-L,L-diaminopimelate aminotransferase | 2-Oxoglutarate + N-acetyl-LL-2,6-diaminopimelate <-> L-Glutamate + L-2-Acetamido-6-oxopimelate | cytosol | 2.6.1.- | - | -
N-Succinyl-L-2,6-diaminoheptanedioate:2-ocoglytarate | 2-Oxoglutarate + N-Succinyl-L-2,6-diaminopimelate <-> L-Glutamate + N-Succinyl-L-2-amino-6-oxopimelate | cytosol | 2.6.1.17 | - | -
Acetyl-CoA:L-2,3,4,5-tetrahydrodipicolinate N2-acetyltransferase | H2O + Acetyl-CoA + tetrahydrodipicolinate <-> CoA + L-2-Acetamido-6-oxopimelate | cytosol | 2.3.1.89 | - | -
2,3,4,5-Tetrahydrodipicolinate:NAD+ oxidoreductase | NAD + tetrahydrodipicolinate <-> NADH + H+ + Dihydrodipicolinate | cytosol | 1.3.1.26 | - | -
2,3,4,5-Tetrahydrodipicolinate:NADP+ oxidoreductase | NADP + tetrahydrodipicolinate <-> NADPH + H+ + Dihydrodipicolinate | cytosol | 1.3.1.26 | - | -

Subsystem: Lysine biosynthesis